Organism: Psychrobacter piechaudii. Proteins placed by automatic annotation (unreviewed entries).

Member: glycerol-3-phosphate dehydrogenase [NAD(P)(+)] (EC 1.1.1.94); glycerol-3-phosphate dehydrogenase (NAD(+)) (EC 1.1.1.8). Genes: gpsA (A1232T_01619, A0A1R4GVV6)
  sn-glycerol 3-phosphate + NAD(+) = dihydroxyacetone phosphate + NADH + H(+) [RHEA:11092]
  sn-glycerol 3-phosphate + NADP(+) = dihydroxyacetone phosphate + NADPH + H(+) [RHEA:11096]

Pathway: glycerophospholipid metabolism (membrane lipid metabolism) in Psychrobacter piechaudii.
